Phosphatidylethanolamine biosynthesis in Stenotrophomonas daejeonensis

Class: Phospholipid metabolism. Proteins placed by automatic annotation (unreviewed entries).

Sub-pathway: phosphatidylethanolamine from CDP-diacylglycerol
Step 2 of 2: phosphatidylserine decarboxylase (EC 4.1.1.65). Genes: psd (ABB34_08405, A0A0R0E4C6)
  a 1,2-diacyl-sn-glycero-3-phospho-L-serine + H(+) = a 1,2-diacyl-sn-glycero-3-phosphoethanolamine + CO2 [RHEA:20828]
